Thiamine diphosphate biosynthesis in Synechococcus elongatus PCC 6301

Class: Cofactor biosynthesis. Proteins placed by automatic annotation (unreviewed entries).

Sub-pathway: thiamine phosphate from 4-amino-2-methyl-5-diphosphomethylpyrimidine and 4-methyl-5-(2-phosphoethyl)-thiazole
Step 1 of 1: thiamine phosphate synthase (EC 2.5.1.3). Genes: thiE (syc0491_c, A0A0H3K0E2)
  2-[(2R,5Z)-2-carboxy-4-methylthiazol-5(2H)-ylidene]ethyl phosphate + 4-amino-2-methyl-5-(diphosphooxymethyl)pyrimidine + 2 H(+) = thiamine phosphate + CO2 + diphosphate [RHEA:47844]
  4-methyl-5-(2-phosphooxyethyl)-thiazole + 4-amino-2-methyl-5-(diphosphooxymethyl)pyrimidine + H(+) = thiamine phosphate + diphosphate [RHEA:22328]
  2-(2-carboxy-4-methylthiazol-5-yl)ethyl phosphate + 4-amino-2-methyl-5-(diphosphooxymethyl)pyrimidine + 2 H(+) = thiamine phosphate + CO2 + diphosphate [RHEA:47848]

Sub-pathway: thiamine diphosphate from thiamine phosphate
Step 1 of 1: thiamine-phosphate kinase (EC 2.7.4.16). Genes: thiL (syc1543_c, A0A0H3K386)
  thiamine phosphate + ATP = thiamine diphosphate + ADP [RHEA:15913]

Not placed at a step:
Member: glycine oxidase (EC 1.4.3.19). Genes: syc1699_c (A0A0H3K3K1)
  glycine + O2 + H2O = glyoxylate + H2O2 + NH4(+) [RHEA:11532]
